1-deoxy-D-xylulose 5-phosphate biosynthesis in Corynebacterium stationis

Class: Metabolic intermediate biosynthesis. Proteins placed by automatic annotation (unreviewed entries).

Sub-pathway: 1-deoxy-D-xylulose 5-phosphate from D-glyceraldehyde 3-phosphate and pyruvate
Step 1 of 1: 1-deoxy-D-xylulose-5-phosphate synthase (EC 2.2.1.7). Genes: dxs (AYJ05_05820, A0A177IEU9)
  D-glyceraldehyde 3-phosphate + pyruvate + H(+) = 1-deoxy-D-xylulose 5-phosphate + CO2 [RHEA:12605]
